NAD(+) biosynthesis in Streptomyces coelicolor A3(2)

Class: Cofactor biosynthesis. Proteins placed by automatic annotation (unreviewed entries).

Sub-pathway: NAD(+) from deamido-NAD(+) (L-Gln route)
Step 1 of 1: NAD(+) synthase (glutamine-hydrolyzing) (EC 6.3.5.1). Genes: nadE (SCO2238, Q9ADI8)
  deamido-NAD(+) + L-glutamine + ATP + H2O = L-glutamate + AMP + diphosphate + NAD(+) + H(+) [RHEA:24384]

Sub-pathway: nicotinate D-ribonucleotide from nicotinate
Step 1 of 1: nicotinate phosphoribosyltransferase (EC 6.3.4.21). Genes: SCO0171 (Q9RIZ4), SCO2917 (Q9S2G4)
  5-phospho-alpha-D-ribose 1-diphosphate + nicotinate + ATP + H2O = nicotinate beta-D-ribonucleotide + ADP + phosphate + diphosphate [RHEA:36163]

Sub-pathway: quinolinate from L-kynurenine
Step 2 of 3: kynureninase (EC 3.7.1.3). Genes: kynU (SCO3645, Q9X8R2)
  3-hydroxy-L-kynurenine + H2O = 3-hydroxyanthranilate + L-alanine + H(+) [RHEA:25143]
  L-kynurenine + H2O = anthranilate + L-alanine + H(+) [RHEA:16813]

Sub-pathway: nicotinate D-ribonucleotide from quinolinate
Step 1 of 1: nicotinate-nucleotide diphosphorylase (carboxylating) (EC 2.4.2.19). Genes: nadC (SCO3381, Q9X8N7)
  nicotinate beta-D-ribonucleotide + CO2 + diphosphate = quinolinate + 5-phospho-alpha-D-ribose 1-diphosphate + 2 H(+) [RHEA:12733]
